Bile acid biosynthesis in Leiothrix lutea

Class: Lipid metabolism. Proteins placed by automatic annotation (unreviewed entries).

Other members. Genes: Cyp7a1 (LEILUT_R10704, A0A7L1ZEM6)
